One subsystem of EMBL GEMs Microbulbifer variabilis ATCC 700307, a genome-scale metabolic model of Microbulbifer variabilis ATCC 700307: 15 reactions and 20 genes.
The model file names no subsystems; reactions are grouped by the subsystem or pathway that their identifiers have in BiGG, VMH, KEGG or MetaCyc, so a group may be only a fragment of its pathway.

1. Alanyl aminopeptidase (cys-gly), EC 3.4.13.18
   Cys-Gly + H2O => L-Cysteine + Glycine  (cytosol)
   Genes: pepB [WP_020411546_1] or pepN [WP_020411744_1] or G367_RS0106135 [WP_020412234_1] or G367_RS0112145 [WP_020413402_1] or pepN [WP_020414229_1] or G367_RS0105765 [WP_026304945_1]

2. Cysteine synthase  Thiosulfate, EC 2.5.1.47, 2.5.1.49, 4.2.99.8
   O-Acetyl-L-serine + Reduced thioredoxin + Thiosulfate <=> Acetate + L-Cysteine + H+ + Sulfite + Oxidized thioredoxin  (cytosol)
   Genes: cysK [WP_020414138_1]

3. Cysteine Desulfhydrase, EC 4.4.1.8
   L-Cysteine + H2O => Hydrogen sulfide + Ammonium + Pyruvate  (cytosol)
   Genes: G367_RS0110050 [WP_020412999_1] or G367_RS23615 [WP_020413122_1]

4. Cysteine synthase, EC 2.5.1.65
   O-Acetyl-L-serine + Hydrogen sulfide => Acetate + L-Cysteine + H+  (cytosol)
   Genes: cysM [WP_020413455_1] or cysK [WP_020414138_1] or G367_RS0117865 [WP_020414532_1]

5. Cysteine desulfurase
   L-Cysteine => L-Alanine + Sulfur  (cytosol)
   Genes: G367_RS0105765 [WP_026304945_1]

6. Cysteine synthase, EC 2.5.1.47, 2.5.1.65
   O-Acetyl-L-serine + Hydrogen sulfide => Acetate + L-Cysteine  (cytosol)
   Genes: cysK [WP_020414138_1]

7. D-cysteine desulfhydrase, EC 4.4.1.15
   D-Cysteine + H2O => Hydrogen sulfide + Ammonium + Pyruvate  (cytosol)
   Genes: G367_RS23615 [WP_020413122_1] or G367_RS0121415 [WP_020415220_1]

8. Sulfate adenyltransferase, EC 2.7.7.4
   ATP + GTP + H2O + Sulfate => Adenosine 5'-phosphosulfate + GDP + Phosphate + Diphosphate  (cytosol)
   Genes: tuf [WP_020411101_1]

9. Adenylyl-sulfate kinase, EC 2.7.1.25
   Adenosine 5'-phosphosulfate + ATP => ADP + H+ + 3'-Phosphoadenylyl sulfate  (cytosol)
   Genes: cysC [WP_020413124_1]

10. Phosphoadenylyl-sulfate reductase (thioredoxin), EC 1.8.4.8
   3'-Phosphoadenylyl sulfate + Reduced thioredoxin => 2 H+ + Adenosine 3',5'-bisphosphate + Sulfite + Oxidized thioredoxin  (cytosol)
   Genes: trxA [WP_020413667_1] or G367_RS0114535 [WP_020413874_1]

11. 3',5'-bisphosphate nucleotidase, EC 3.1.3.7
   H2O + Adenosine 3',5'-bisphosphate => AMP + Phosphate  (cytosol)
   Genes: cysQ [WP_020414139_1]

12. Phosphoadenylyl-sulfate reductase (glutaredoxin), EC 1.8.4.8
   Glutaredoxin (reduced) + 3'-Phosphoadenylyl sulfate => Glutaredoxin (oxidized) + 2 H+ + Adenosine 3',5'-bisphosphate + Sulfite  (cytosol)
   Genes: grxC [WP_020414077_1] or grxD [WP_026305012_1]

13. Serine O-acetyltransferase, EC 2.3.1.30
   Acetyl-CoA + L-Serine <=> O-Acetyl-L-serine + Coenzyme A  (cytosol)
   Genes: WP_020411603.1

14. O-acetyl-L-serine sulfhydrylase, EC 2.5.1.47
   O-Acetyl-L-serine + Thiosulfate => Acetate + S-Sulfo-L-cysteine  (cytosol)
   Genes: cysK [WP_020414138_1] or rho [WP_083922871_1]

15. S-sulfo-L-cysteine sulfite lyase
   2 Reduced glutathione + S-Sulfo-L-cysteine => L-Cysteine + Oxidized glutathione + H+ + Sulfite  (cytosol)

Genes: cysC, cysK, pepB, pepN, G367_RS0106135, G367_RS0112145, G367_RS0105765, cysQ, G367_RS23615, G367_RS0121415, G367_RS0110050, cysM, G367_RS0117865, trxA, G367_RS0114535, grxC, grxD, tuf, WP_020411603.1, rho

Subsystem: Cysteine Metabolism